A KEGG organism pathway
Organism: Brevibacillus aydinogluensis (Prokaryotes > Bacteria > Bacilli > Brevibacillus)
The steps and any description are KEGG's general ones. This genome's genes are matched to them by orthology.
Only part of this genome's gene assignments is listed here.

[Reactions]
  L-Tyrosine <=> 3-(4-Hydroxyphenyl)pyruvate. L-Tyrosine + 2-Oxoglutarate <=> 3-(4-Hydroxyphenyl)pyruvate + L-Glutamate (R00734, EC 2.6.1.9). Catalysed by histidinol-phosphate aminotransferase: hisC (BSPP4475_10945).
  Prephenate => 3-(4-Hydroxyphenyl)pyruvate. Prephenate + NAD+ <=> 3-(4-Hydroxyphenyl)pyruvate + CO2 + NADH + H+ (R01728, EC 1.3.1.12). Catalysed by prephenate dehydrogenase: BSPP4475_10940.

The pathway described above: Novobiocin biosynthesis - Brevibacillus aydinogluensis
KEGG pathway bayd00401
Class: Metabolism > Biosynthesis of other secondary metabolites
